Organism: Paraburkholderia phymatum STM815. Proteins placed by automatic annotation (unreviewed entries).

Member: pyrroloquinoline-quinone synthase (EC 1.3.3.11). Genes: pqqC (Bphy_6510, B2JX63)
  6-(2-amino-2-carboxyethyl)-7,8-dioxo-1,2,3,4,7,8-hexahydroquinoline-2,4-dicarboxylate + 3 O2 = pyrroloquinoline quinone + 2 H2O2 + 2 H2O + H(+) [RHEA:10692]
Member: PqqA peptide cyclase (EC 1.21.98.4). Genes: pqqE (Bphy_6512, B2JX65)
  [PQQ precursor protein] + S-adenosyl-L-methionine = E-Y cross-linked-[PQQ precursor protein] + 5'-deoxyadenosine + L-methionine + H(+) [RHEA:56836]
Other members. Genes: Bphy_7190 (B2JUL9), pqqB (Bphy_6509, B2JX62), Bphy_6511 (B2JX64)

Pathway: pyrroloquinoline quinone biosynthesis (cofactor biosynthesis) in Paraburkholderia phymatum STM815.
